Pathway: Basal transcription factors - Candidatus Nanohalobium constans
KEGG pathway ncon03022
Organism: Candidatus Nanohalobium constans (Prokaryotes > Archaea > Nanohalarchaeota > Nanohalobium)
Derived from the reference map by orthology, which does not show that the pathway is active here.
Class: Genetic Information Processing > Transcription

[Genes]
- tfb (LC1Nh_0530): transcription initiation factor TFIIB [K03124]
- tfb2 (LC1Nh_0840): transcription initiation factor TFIIB [K03124]
- tbp (LC1Nh_0857): transcription initiation factor TFIID TATA-box-binding protein [K03120]
- LC1Nh_0307: DNA excision repair protein ERCC-3 [K10843; EC 5.6.2.4]
- LC1Nh_0270: DNA excision repair protein ERCC-2 (helicase) [K10844; EC 5.6.2.3]
